Organism: Setaria italica
Source: MapMan bin assignment (PLAZA 5.0)

Genes assigned to this bin (1):
- Seita.1G108000

MapMan bin: Phytohormone action > salicylic acid > transport > salicylic acid transporter (EDS5)
Identifier: 11.8.4.1
Parent bin: Phytohormone action > salicylic acid > transport
